IMP biosynthesis via de novo pathway in Youngiibacter fragilis 232.1

Class: Purine metabolism. Proteins placed by automatic annotation (unreviewed entries).

Sub-pathway: IMP from 5-formamido-1-(5-phospho-D-ribosyl)imidazole-4-carboxamide
Step 1 of 1: IMP cyclohydrolase (EC 3.5.4.10); phosphoribosylaminoimidazolecarboxamide formyltransferase (EC 2.1.2.3). Genes: purH (T472_0216840, V7HZN8)
  IMP + H2O = 5-formamido-1-(5-phospho-D-ribosyl)imidazole-4-carboxamide [RHEA:18445]
  (6R)-10-formyltetrahydrofolate + 5-amino-1-(5-phospho-beta-D-ribosyl)imidazole-4-carboxamide = 5-formamido-1-(5-phospho-D-ribosyl)imidazole-4-carboxamide + (6S)-5,6,7,8-tetrahydrofolate [RHEA:22192]

Sub-pathway: N(1)-(5-phospho-D-ribosyl)glycinamide from 5-phospho-alpha-D-ribose 1-diphosphate
Step 1 of 2: amidophosphoribosyltransferase (EC 2.4.2.14). Genes: purF (T472_0216855, V7I0P9)
  5-phospho-beta-D-ribosylamine + L-glutamate + diphosphate = 5-phospho-alpha-D-ribose 1-diphosphate + L-glutamine + H2O [RHEA:14905]

Sub-pathway: N(2)-formyl-N(1)-(5-phospho-D-ribosyl)glycinamide from N(1)-(5-phospho-D-ribosyl)glycinamide (10-formyl THF route)
Step 1 of 1: phosphoribosylglycinamide formyltransferase 1 (EC 2.1.2.2). Genes: purN (T472_0216845, V7I2E1)
  N(1)-(5-phospho-beta-D-ribosyl)glycinamide + (6R)-10-formyltetrahydrofolate = N(2)-formyl-N(1)-(5-phospho-beta-D-ribosyl)glycinamide + (6S)-5,6,7,8-tetrahydrofolate + H(+) [RHEA:15053]

Sub-pathway: 5-amino-1-(5-phospho-D-ribosyl)imidazole from N(2)-formyl-N(1)-(5-phospho-D-ribosyl)glycinamide
Step 2 of 2: phosphoribosylformylglycinamidine cyclo-ligase (EC 6.3.3.1). Genes: purM (T472_0216850, V7I364)
  2-formamido-N(1)-(5-O-phospho-beta-D-ribosyl)acetamidine + ATP = 5-amino-1-(5-phospho-beta-D-ribosyl)imidazole + ADP + phosphate + H(+) [RHEA:23032]

Sub-pathway: 5-amino-1-(5-phospho-D-ribosyl)imidazole-4-carboxylate from 5-amino-1-(5-phospho-D-ribosyl)imidazole (N5-CAIR route)
Step 1 of 2: 5-(carboxyamino)imidazole ribonucleotide synthase (EC 6.3.4.18). Genes: purK (T472_0210930, V7I3X3)
  5-amino-1-(5-phospho-beta-D-ribosyl)imidazole + hydrogencarbonate + ATP = 5-carboxyamino-1-(5-phospho-D-ribosyl)imidazole + ADP + phosphate + 2 H(+) [RHEA:19317]
Step 2 of 2: 5-(carboxyamino)imidazole ribonucleotide mutase (EC 5.4.99.18). Genes: purE (T472_0216865, V7HZP3), purE (T472_0210920, V7I5J1)
  5-carboxyamino-1-(5-phospho-D-ribosyl)imidazole + H(+) = 5-amino-1-(5-phospho-D-ribosyl)imidazole-4-carboxylate [RHEA:13193]

Sub-pathway: 5-amino-1-(5-phospho-D-ribosyl)imidazole-4-carboxamide from 5-amino-1-(5-phospho-D-ribosyl)imidazole-4-carboxylate
Step 1 of 2: phosphoribosylaminoimidazolesuccinocarboxamide synthase (EC 6.3.2.6). Genes: purC (T472_0216860, V7I2N6)
  5-amino-1-(5-phospho-D-ribosyl)imidazole-4-carboxylate + L-aspartate + ATP = (2S)-2-[5-amino-1-(5-phospho-beta-D-ribosyl)imidazole-4-carboxamido]succinate + ADP + phosphate + 2 H(+) [RHEA:22628]
Step 2 of 2: adenylosuccinate lyase (EC 4.3.2.2). Genes: T472_0212635 (V7I2V7)
  N(6)-(1,2-dicarboxyethyl)-AMP = fumarate + AMP [RHEA:16853]
  (2S)-2-[5-amino-1-(5-phospho-beta-D-ribosyl)imidazole-4-carboxamido]succinate = 5-amino-1-(5-phospho-beta-D-ribosyl)imidazole-4-carboxamide + fumarate [RHEA:23920]

Not placed at a step:
Other members. Genes: T472_0216830 (V7I0P5)
